Exchange and demand reactions in Kaistia granuli DSM 23481 Ko04
Subsystem of EMBL GEMs Kaistia granuli DSM 23481 Ko04, a genome-scale metabolic model of Kaistia granuli DSM 23481 Ko04. It holds 159 reactions.

Boundary reactions, extracellular space, both ways: D-Glucose; H2O; 2-Dehydro-D-gluconate; H+; 2-Phosphoglycolate; L-Leucine; 3 Hydroxyphenylacetic acid; 4-Hydroxybenzaldehyde; 4-Hydroxybenzoate; L-Alanine; Chloride; 5-Methylthio-D-ribose; Dextrin; L-Arabinose; 4-Aminobutanoate; Acetaldehyde; Acetate; Choline; Phosphate; Ammonium; L-Asparagine; D-Alanine; L-Glutamine; Glycine; L-Threonine; Maltose; Maltotriose; D Arabinose; Fe3+; L-Lysine; L-Aspartate; Arsenite; Arsenate; Potassium; Methanol; Butanesulfonate; Butanesulfonate; Butyrate (n-C4:0); Benzyl alcohol; Benzoate; Calcium; Choline sulfate; Magnesium; Mn2+; Co2+; Zinc; Succinate; Formate; Oxalate; CO2; Cu2+; Cu+; Cyanate; O2; L-Glutamate; Deoxyribose; 1-deoxy-D-xylulose; D-Galacturonate; Ethanolamine; Ethanesulfonate; Ethanesulfonate; Ethanol; H2; Fe2+; Enterochelin; Fe-enterobactin; Folate; D-Fructose; Sn-Glycero-3-phosphocholine; Sn-Glycero-3-phospho-1-inositol; Glycerophosphoserine; D-Galactose; Beta D-Galactose; L-Galactonate; D-Galactonate; D Galactarate; D-Galactarate; D-Gluconate; D-Glucarate; D-Glucuronate; Glycerol 3-phosphate; Glycine betaine; Glycerol 2-phosphate; Glycerol; 4-Amino-4-deoxy-L-arabinose modified core oligosaccharide lipid A (G. metallireducens, variant 1); Guanine; Hydrogen sulfide; Hexanesulfonate; L-Histidine; 4-Hydroxyphenylacetate; Hypoxanthine; Taurine; Isobutyrate; Isocitrate; L-Isoleucine; Myo-Inositol; Isethionic acid; Isethionate; KDO(2)-lipid IV(A); Alpha L Arabinan; Lactose; KDO(2)-lipid (A); L-Lactate; Maltoheptaose; Maltotetraose; Mannotetraose; Two linked disacharide pentapeptide murein units (uncrosslinked, middle of chain); Two disacharide linked murein units, pentapeptide crosslinked tetrapeptide (A2pm->D-ala) (middle of chain); Three disacharide linked murein units (pentapeptide crosslinked tetrapeptide (A2pm->D-ala) tetrapeptide corsslinked tetrapeptide (A2pm->D-ala)) (middle of chain); Two disacharide linked murein units, tetrapeptide corsslinked tetrapeptide (A2pm->D-ala) (middle of chain); Three disacharide linked murein units (tetrapeptide crosslinked tetrapeptide (A2pm->D-ala) & tetrapeptide corsslinked tetrapeptide (A2pm->D-ala)) (middle of chain); Two linked disacharide pentapeptide and tetrapeptide murein units (uncrosslinked, middle of chain); Two linked disacharide tetrapeptide murein units (uncrosslinked, middle of chain); Two linked disacharide tetrapeptide and tripeptide murein units (uncrosslinked, middle of chain); Two linked disacharide pentapeptide and tripeptide murein units (uncrosslinked, middle of chain); Melibiose; L-Methionine; Molybdate; Methanesulfonate; Nicotinate; Nitrite; Nitrate; Undecaprenyl diphosphate galactose-rhamnose-mannose-abequose-acetyl; Phenylacetic acid; Phthiocerol dimycocerosate A (Mtb); Propionate (n-C3:0); Phenylpropanoate; L-Prolinylglycine; Putrescine; Pyruvate; Sulfate; L-Valine; Raffinose; Spermidine; Urea; D-Ribose; D-Sorbitol; Shikimate; Sulfite; Sulfur; Sucrose; Sulfoacetate; Sulfoacetate; Thiamin; Toluene; Trehalose; Thiosulfate; Xylan (12 backbone units, 3 glcur side chain); Xylan (4 backbone units, 1 glcur side chain); Xylan (8 backbone units, 2 glcur side chain).
Boundary reactions, extracellular space, both ways: D-Xylose; L-Xylulose.
Boundary reactions, cytosol, leaves the system: 2-Octaprenyl-6-hydroxyphenol; 5'-deoxyribose; Aminoacetaldehyde; Bis-molybdopterin guanine dinucleotide; Heme O; Lipoate (protein bound); Siroheme.